Organism: Novosphingobium barchaimii LL02. Proteins placed by automatic annotation (unreviewed entries).

Sub-pathway: succinate from succinyl-CoA (ligase route)
Step 1 of 1: succinate--CoA ligase (ADP-forming) (EC 6.2.1.5); succinate--CoA ligase (GDP-forming) (EC 6.2.1.4). Genes: sucD (V474_03160, A0A0J7XT48)
  succinate + ATP + CoA = succinyl-CoA + ADP + phosphate [RHEA:17661]
  GTP + succinate + CoA = succinyl-CoA + GDP + phosphate [RHEA:22120]
Step 1 of 1: succinate--CoA ligase (ADP-forming) (EC 6.2.1.5); succinate--CoA ligase (GDP-forming) (EC 6.2.1.4); malate--CoA ligase (EC 6.2.1.9). Genes: sucC (V474_24830, A0A0J7XM83)
  succinate + ATP + CoA = succinyl-CoA + ADP + phosphate [RHEA:17661]
  GTP + succinate + CoA = succinyl-CoA + GDP + phosphate [RHEA:22120]
  (S)-malate + ATP + CoA = (S)-malyl-CoA + ADP + phosphate [RHEA:26193]

Sub-pathway: fumarate from succinate (eukaryal route)
Step 1 of 1: succinate dehydrogenase (EC 1.3.5.1). Genes: V474_11565 (A0A0J7Y910), sdhB (V474_10740, A0A0J8AZU3)
  a quinone + succinate = fumarate + a quinol [RHEA:40523]

Sub-pathway: (S)-malate from fumarate
Step 1 of 1: fumarate hydratase (EC 4.2.1.2). Genes: fumC (V474_05805, A0A0J7XIB7)
  (S)-malate = fumarate + H2O [RHEA:12460]

Sub-pathway: oxaloacetate from (S)-malate (quinone route)
Step 1 of 1: malate dehydrogenase (quinone) (EC 1.1.5.4). Genes: mqo (V474_02530, A0A0J7XIS7)
  (S)-malate + a quinone = a quinol + oxaloacetate [RHEA:46012]

Sub-pathway: isocitrate from oxaloacetate
Step 1 of 2: citrate synthase (unknown stereospecificity) (EC 2.3.3.16); citrate (Si)-synthase (EC 2.3.3.1). Genes: gltA (V474_08710, A0A0J7Y5W5)
  oxaloacetate + acetyl-CoA + H2O = citrate + CoA + H(+) [RHEA:16845]
Step 2 of 2: aconitate hydratase (EC 4.2.1.3); 2-methylisocitrate dehydratase (EC 4.2.1.99). Genes: V474_19890 (A0A0J8AKZ2)
  citrate = D-threo-isocitrate [RHEA:10336]
  (2S,3R)-3-hydroxybutane-1,2,3-tricarboxylate = 2-methyl-cis-aconitate + H2O [RHEA:17941]

Not placed at a step:
Other members. Genes: V474_11570 (A0A0J7Y792)

Pathway: tricarboxylic acid cycle (carbohydrate metabolism) in Novosphingobium barchaimii LL02.
